AGORA2 Lactobacillus lindneri DSM 20690 JCM 11027: Squalene and cholesterol synthesis
Organism: Lactobacillus lindneri DSM 20690 JCM 11027
5 reactions and 5 genes.
Reactions are grouped by the subsystem they have in other AGORA2 strains.

1. Hydroxymethylglutaryl CoA synthase (HMGCOAS), EC 2.3.3.10
   CoA + H+ + Hydroxymethylglutaryl-CoA <-> Acetoacetyl-CoA + Acetyl-CoA + H2O  (cytoplasm)
   Genes: BHU33_RS02500

2. Mevalonate Kinase (ATP) Cytosol (MEVK1c)
   ATP + (R)-mevalonate -> (R)-5-phosphonatomevalonate(3-) + ADP + H+  (cytoplasm)
   Genes: BHU33_RS01810

3. Phosphomevalonate Kinase, Cytosol (PMEVKc)
   (R)-5-phosphonatomevalonate(3-) + ATP -> (R)-5-Diphosphomevalonate + ADP  (cytoplasm)
   Genes: BHU33_RS01800

4. Diphosphomevalonate Decarboxylase, Cytosol (DPMVDc)
   (R)-5-Diphosphomevalonate + ATP -> ADP + CO2 + Isopentenyl diphosphate + phosphate  (cytoplasm)
   Genes: BHU33_RS01805

5. Isopentenyl-Diphosphate D-Isomerase (IPDDI), EC 5.3.3.2
   Isopentenyl diphosphate <-> Dimethylallyl diphosphate  (cytoplasm)
   Genes: BHU33_RS01795

Genes: BHU33_RS01805, BHU33_RS02500, BHU33_RS01795, BHU33_RS01810, BHU33_RS01800